NAD(+) biosynthesis in Rotaria socialis

Class: Cofactor biosynthesis. Proteins placed by automatic annotation (unreviewed entries).

Sub-pathway: nicotinamide D-ribonucleotide from 5-phospho-alpha-D-ribose 1-diphosphate and nicotinamide
Step 1 of 1: nicotinamide phosphoribosyltransferase (EC 2.4.2.12). Genes: UJA718_LOCUS1264 (A0A817PRX0)
  beta-nicotinamide D-ribonucleotide + diphosphate = 5-phospho-alpha-D-ribose 1-diphosphate + nicotinamide + H(+) [RHEA:16149]

Sub-pathway: nicotinate D-ribonucleotide from nicotinate
Step 1 of 1: nicotinate phosphoribosyltransferase (EC 6.3.4.21). Genes: UJA718_LOCUS18302 (A0A818P9P2), UJA718_LOCUS9018 (A0A819A097), UJA718_LOCUS8231 (A0A820CZJ5), UJA718_LOCUS20496 (A0A820SUW8), UJA718_LOCUS24732 (A0A820UA57), UJA718_LOCUS24570 (A0A820WMA8)
  5-phospho-alpha-D-ribose 1-diphosphate + nicotinate + ATP + H2O = nicotinate beta-D-ribonucleotide + ADP + phosphate + diphosphate [RHEA:36163]

Sub-pathway: quinolinate from L-kynurenine
Step 1 of 3: kynurenine 3-monooxygenase (EC 1.14.13.9). Genes: KMO (UJA718_LOCUS8545, A0A821AP82)
  L-kynurenine + NADPH + O2 + H(+) = 3-hydroxy-L-kynurenine + NADP(+) + H2O [RHEA:20545]
Step 2 of 3: kynureninase (EC 3.7.1.3). Genes: KYNU (UJA718_LOCUS5544, A0A820A6P0)
  L-kynurenine + H2O = anthranilate + L-alanine + H(+) [RHEA:16813]
  3-hydroxy-L-kynurenine + H2O = 3-hydroxyanthranilate + L-alanine + H(+) [RHEA:25143]
Step 2 of 3: kynureninase (EC 3.7.1.3). Genes: KYNU (UJA718_LOCUS7203, A0A820GC62)
  3-hydroxy-L-kynurenine + H2O = 3-hydroxyanthranilate + L-alanine + H(+) [RHEA:25143]
  L-kynurenine + H2O = anthranilate + L-alanine + H(+) [RHEA:16813]
Step 3 of 3: 3-hydroxyanthranilate 3,4-dioxygenase (EC 1.13.11.6). Genes: UJA718_LOCUS4851 (A0A818FP55)
  3-hydroxyanthranilate + O2 = (2Z,4Z)-2-amino-3-carboxymuconate 6-semialdehyde [RHEA:17953]

Sub-pathway: nicotinate D-ribonucleotide from quinolinate
Step 1 of 1: nicotinate-nucleotide diphosphorylase (carboxylating) (EC 2.4.2.19). Genes: UJA718_LOCUS11367 (A0A818ID53)
  nicotinate beta-D-ribonucleotide + CO2 + diphosphate = quinolinate + 5-phospho-alpha-D-ribose 1-diphosphate + 2 H(+) [RHEA:12733]

Sub-pathway: deamido-NAD(+) from nicotinate D-ribonucleotide
Step 1 of 1: nicotinate-nucleotide adenylyltransferase (EC 2.7.7.18); nicotinamide-nucleotide adenylyltransferase (EC 2.7.7.1). Genes: UJA718_LOCUS5421 (A0A817NMP7)
  nicotinate beta-D-ribonucleotide + ATP + H(+) = deamido-NAD(+) + diphosphate [RHEA:22860]
  beta-nicotinamide D-ribonucleotide + ATP + H(+) = diphosphate + NAD(+) [RHEA:21360]

Not placed at a step:
Other members. Genes: UJA718_LOCUS13794 (A0A818J4I2), UJA718_LOCUS4028 (A0A819YPV3)
